Organism: Rhodoferax lacus. Proteins placed by automatic annotation (unreviewed entries).

Member: ribonucleoside-diphosphate reductase (EC 1.17.4.1). Genes: DIC66_19100 (A0A3E1R7H8), DIC66_19095 (A0A3E1R7J8)
  a 2'-deoxyribonucleoside 5'-diphosphate + [thioredoxin]-disulfide + H2O = a ribonucleoside 5'-diphosphate + [thioredoxin]-dithiol [RHEA:23252]

Pathway: DNA replication (genetic information processing) in Rhodoferax lacus.
